One subsystem of Gut microbiome atlas model msp_0958, a genome-scale metabolic model of unclassified Flavonifractor (metagenomic species pangenome msp_0958): 5 reactions.
The model file names no subsystems; reactions are grouped by the subsystem or pathway that their identifiers have in BiGG, VMH, KEGG or MetaCyc, so a group may be only a fragment of its pathway.

reaction | equation | compartment | EC | gene rule | PMID
Chloroacetaldehyde:NAD+ oxidoreductase | H2O + NAD + 2-Chloroethanal => NADH + 2 H+ + Chloroacetic acid | cytosol | 1.2.1.3 | - | -
trans-3-Chloro-2-propene-1-ol:NAD+ oxidoreductase | NAD + trans-3-Chloro-2-propene-1-ol <=> NADH + H+ + 3-Chloroallyl aldehyde | cytosol | 1.1.1.1 | - | -
rxn03552 | H2O + 3-Chloroallyl aldehyde => 3 H+ + trans-3-Chloroacrylic acid | cytosol | 1.2.1.3 | - | -
cis-3-Chloro-2-propene-1-ol:NAD+ oxidoreductase | NAD + cis-3-Chloro-2-propene-1-ol <=> NADH + H+ + cis-3-Chloroallyl aldehyde | cytosol | 1.1.1.1 | - | -
rxn06890 | H2O + cis-3-Chloroallyl aldehyde => 3 H+ + cis-3-Chloroacrylic acid | cytosol | 1.2.1.3 | - | -

Subsystem: Chloroalkane and chloroalkene degradation